One subsystem of AGORA2 Clostridium botulinum A3 str Loch Maree, a genome-scale metabolic model of Clostridium botulinum A3 str Loch Maree, version 2.01: 9 reactions and 13 genes.

1. 2,2-iminodipropanoate:NAD+ oxidoreductase (L-alanine-forming)
   Alanopine + Water + Nicotinamide adenine dinucleotide <=> L-alanine + proton + Nicotinamide adenine dinucleotide - reduced + Pyruvate  (cytosol)
   Genes: WP_012343071.1

2. 2,3-diaminopropanoate ammonia-lyase
   2,3-diaminopropionate + Water <=> 2 Ammonium + Pyruvate  (cytosol)
   Genes: WP_012344181.1

3. N-(D-1-carboxyethyl)-beta-alanine:NAD+ oxidoreductase(beta-alanine-forming)
   beta-Alanopine + Water + Nicotinamide adenine dinucleotide <=> beta-alanine + proton + Nicotinamide adenine dinucleotide - reduced + Pyruvate  (cytosol)
   Genes: WP_012341920.1

4. N-Acetyl-beta-alanine amidohydrolase
   Water + N-Acetyl-beta-alanine <=> Acetate + beta-alanine  (cytosol)
   Genes: WP_012342618.1 or CLK_RS14150 or CLK_RS19620

5. Aminobutyraldehyde Dehydrogenase, EC 1.2.1.-, 1.2.1.19, 1.2.1.3
   4-Aminobutanal + Water + Nicotinamide adenine dinucleotide => 4-Aminobutanoate + 2 proton + Nicotinamide adenine dinucleotide - reduced  (cytosol)
   Genes: (WP_012342805.1 or CLK_RS05900) or (CLK_RS15775 or WP_012342578.1)

6. 4-Aminobutyraldehyde:nad[c]+ oxidoreductase, EC 1.2.1.3
   4-Aminobutanal + Water + Nicotinamide adenine dinucleotide phosphate <=> 4-Aminobutanoate + 2 proton + Nicotinamide adenine dinucleotide phosphate - reduced  (cytosol)
   Genes: WP_012342805.1 or CLK_RS05900

7. Aspartate 1-Decarboxylase, EC 4.1.1.11, 4.1.1.15
   L-aspartate + proton => beta-alanine + Carbon dioxide  (cytosol)
   Genes: 498214.7.744.peg

8. beta-Alanyl-CoA cmmonia-lyase
   beta-Alanyl-CoA <=> proton + Ammonium + acryloyl-CoA(4-)  (cytosol)
   Genes: WP_012343664.1 or CLK_RS13320

9. Beta-Aminopropion Aldehyde:NAD+ Oxidoreductase
   beta-Aminopropion aldehyde + Water + Nicotinamide adenine dinucleotide => beta-alanine + 2 proton + Nicotinamide adenine dinucleotide - reduced  (cytosol)
   Genes: CLK_RS05900 or WP_012342805.1

Genes: WP_012343071.1, WP_012344181.1, WP_012342805.1, CLK_RS05900, CLK_RS15775, WP_012342578.1, 498214.7.744.peg, WP_012343664.1, CLK_RS13320, WP_012341920.1, WP_012342618.1, CLK_RS14150, CLK_RS19620

Subsystem: Beta-alanine metabolism